Glycine biosynthesis in Pyruvatibacter mobilis

Class: Amino-acid biosynthesis. Proteins placed by automatic annotation (unreviewed entries).

Sub-pathway: glycine from L-serine
Step 1 of 1: glycine hydroxymethyltransferase (EC 2.1.2.1). Genes: glyA (GTQ45_08815, A0A845QBJ6)
  (6R)-5,10-methylene-5,6,7,8-tetrahydrofolate + glycine + H2O = (6S)-5,6,7,8-tetrahydrofolate + L-serine [RHEA:15481]
